L-proline biosynthesis in Acidobacterium capsulatum ATCC 51196

Class: Amino-acid biosynthesis. Proteins placed by automatic annotation (unreviewed entries).

Sub-pathway: L-proline from L-glutamate 5-semialdehyde
Step 1 of 1: pyrroline-5-carboxylate reductase (EC 1.5.1.2). Genes: proC (ACP_1238, C1F4W4)
  L-proline + NAD(+) = (S)-1-pyrroline-5-carboxylate + NADH + 2 H(+) [RHEA:14105]
  L-proline + NADP(+) = (S)-1-pyrroline-5-carboxylate + NADPH + 2 H(+) [RHEA:14109]
